Mannose type O-glycan biosynthesis - Lodderomyces beijingensis
KEGG pathway lbg00515
Organism: Lodderomyces beijingensis (Eukaryotes > Fungi > Ascomycetes > Pichiomycetes)
Genes are placed on KEGG's reference pathway by orthology. The organism may not use every step.
Class: Metabolism > Glycan biosynthesis and metabolism

[Reactions]
- Dolichyl phosphate D-mannose + [Protein]-L-serine => (Man)1 (Ser/Thr)1. Dolichyl phosphate D-mannose + [Protein]-L-serine <=> Dolichyl phosphate + G13027 (R07620, EC 2.4.1.109). Catalysed by dolichyl-phosphate-mannose-protein mannosyltransferase: PMT5 (92207110), PMT4 (92207751), PMT2 (92208386), PMT6 (92210450), PMT1 (92211307).
